Phosphatidylinositol phosphate biosynthesis in Ptilonorhynchus violaceus

Class: Phospholipid metabolism. Proteins placed by automatic annotation (unreviewed entries).

Member: phosphatidylinositol-4,5-bisphosphate 3-kinase (EC 2.7.1.153); non-specific serine/threonine protein kinase (EC 2.7.11.1); phosphatidylinositol 3-kinase (EC 2.7.1.137); phosphatidylinositol-4-phosphate 3-kinase (EC 2.7.1.154). Genes: Pik3cg (PTIVIO_R13240, A0A7K6CEC3)
  a 1,2-diacyl-sn-glycero-3-phospho-(1D-myo-inositol-4,5-bisphosphate) + ATP = a 1,2-diacyl-sn-glycero-3-phospho-(1D-myo-inositol-3,4,5-trisphosphate) + ADP + H(+) [RHEA:21292]
  L-seryl-[protein] + ATP = O-phospho-L-seryl-[protein] + ADP + H(+) [RHEA:17989]
  a 1,2-diacyl-sn-glycero-3-phospho-(1D-myo-inositol) + ATP = a 1,2-diacyl-sn-glycero-3-phospho-(1D-myo-inositol-3-phosphate) + ADP + H(+) [RHEA:12709]
  a 1,2-diacyl-sn-glycero-3-phospho-(1D-myo-inositol 4-phosphate) + ATP = a 1,2-diacyl-sn-glycero-3-phospho-(1D-myo-inositol-3,4-bisphosphate) + ADP + H(+) [RHEA:18373]
Member: phosphatidylinositol-4,5-bisphosphate 3-kinase (EC 2.7.1.153); phosphatidylinositol 3-kinase (EC 2.7.1.137). Genes: Pik3cd (PTIVIO_R07908, A0A7K6CFG9)
  a 1,2-diacyl-sn-glycero-3-phospho-(1D-myo-inositol-4,5-bisphosphate) + ATP = a 1,2-diacyl-sn-glycero-3-phospho-(1D-myo-inositol-3,4,5-trisphosphate) + ADP + H(+) [RHEA:21292]
  1-octadecanoyl-2-(5Z,8Z,11Z,14Z)-eicosatetraenoyl-sn-glycero-3-phospho-1D-myo-inositol 4,5-bisphosphate + ATP = 1-octadecanoyl-2-(5Z,8Z,11Z,14Z-eicosatetraenoyl)-sn-glycero-3-phospho-(1D-myo-inositol 3,4,5-triphosphate) + ADP + H(+) [RHEA:43396]
  a 1,2-diacyl-sn-glycero-3-phospho-(1D-myo-inositol) + ATP = a 1,2-diacyl-sn-glycero-3-phospho-(1D-myo-inositol-3-phosphate) + ADP + H(+) [RHEA:12709]
